cis-vaccenate biosynthesis

Organism: Zea mays Ki11
Source: MaizeGDB_E2P2_Ki11 E2P2 pathway table (computationally predicted pathway/genome database)

Steps:
1. a palmitoleoyl-[acp] + a malonyl-[acp] + H+ => an (11Z)-3-oxooctadec-11-enoyl-[acp] + CO2 + a soluble [acyl-carrier protein] (EC 2.3.1.179; 2.3.1.179-RXN)
   enzyme: beta-ketoacyl-[acyl-carrier-protein] synthase II, encoded by Zm00030ab109240, Zm00030ab329610, Zm00030ab395220
2. an (11Z)-3-oxooctadec-11-enoyl-[acp] + NADPH + H+ => a (3R,11Z)-3-hydroxyoctadec-11-enoyl-[acp] + NADP+ (EC 1.1.1.100; RXN-9556)
   enzyme: 3-oxoacyl-[acyl-carrier-protein] reductase, encoded by Zm00030ab035130, Zm00030ab085530, Zm00030ab243460, Zm00030ab245620, Zm00030ab389860, Zm00030ab409880, Zm00030ab425230, Zm00030ab434100
3. a (3R,11Z)-3-hydroxyoctadec-11-enoyl-[acp] => a (2E,11Z)-octadeca-2,11-dienoyl-[acp] + H2O (EC 4.2.1.59; RXN-9557)
   enzyme: 3-hydroxyacyl-[acyl-carrier-protein] dehydratase, encoded by Zm00030ab171320, Zm00030ab350880
4. a (2E,11Z)-octadeca-2,11-dienoyl-[acp] + NADH + H+ => a cis-vaccenoyl-[acp] + NAD+ (EC 1.3.1.9; RXN-9558)
   enzyme: enoyl-[acyl-carrier-protein] reductase (NADH), encoded by Zm00030ab028290, Zm00030ab033840, Zm00030ab176300, Zm00030ab309830
5. a cis-vaccenoyl-[acp] + H2O => cis-vaccenate + a soluble [acyl-carrier protein] + H+ (EC 3.1.2.14; RXN-9555; location: periplasm (sensu Gram-negative Bacteria), cytosol)
   enzyme: oleoyl-[acyl-carrier-protein] hydrolase, encoded by Zm00030ab023240, Zm00030ab023250, Zm00030ab094730, Zm00030ab102320, Zm00030ab271100, Zm00030ab277700, Zm00030ab319830, Zm00030ab361050, Zm00030ab380170, Zm00030ab388180, Zm00030ab388540, Zm00030ab437250

Genes (29): Zm00030ab109240, Zm00030ab329610, Zm00030ab395220, Zm00030ab035130, Zm00030ab085530, Zm00030ab243460, Zm00030ab245620, Zm00030ab389860, Zm00030ab409880, Zm00030ab425230, Zm00030ab434100, Zm00030ab171320, Zm00030ab350880, Zm00030ab028290, Zm00030ab033840, Zm00030ab176300, Zm00030ab309830, Zm00030ab023240, Zm00030ab023250, Zm00030ab094730, Zm00030ab102320, Zm00030ab271100, Zm00030ab277700, Zm00030ab319830, Zm00030ab361050, Zm00030ab380170, Zm00030ab388180, Zm00030ab388540, Zm00030ab437250

Identifier: PWY-5973
Synonyms: cis vaccenic acid acid biosynthesis
Pathway class: Unsaturated Fatty Acid Biosynthesis
Linked pathways: a palmitoleoyl-[acp] -> palmitoleate biosynthesis I (from (5Z)-dodec-5-enoate); a cis-vaccenoyl-[acp] -> CDP-diacylglycerol biosynthesis II
Evidence in the reference record: experimental

Summary (from the reference record of this pathway):
The only unsaturated fatty acids found in Escherichia coli, palmitoleate and cis-vaccenate, comprise about one-half the fatty acid content of the organism. The proportion of unsaturated fatty acids is known to increase in Escherichia coli with lower growth temperature, a phenomenon found in most organisms that provides a mechanism for adjusting the lipid phase transition of the membrane phospholipids to differing temperatures. β-ketoacyl-ACP synthase II is the only enzyme that can catalyze the conversion of palmitoleate to cis-vaccenate, and is believed to play a major role in the thermal regulation of fatty acid composition of the membrane phospholipids of Escherichia coli [PMID 6988423]. β-ketoacyl-ACP synthase II is one of three β-ketoacyl-ACP synthases (KAS) in Escherichia coli: β-ketoacyl-ACP synthase I, β-ketoacyl-ACP synthase II and β-ketoacyl-ACP synthase III, encoded by fabB, fabF and fabH, respectively. It has been shown that β-ketoacyl-ACP synthase II is more active at low temperatures (relative to the overall rate of fatty acid synthesis) than at high temperatures [PMID 7002930]. This relative increase results in the production of cis-vaccenate rather than palmitoleate. Furthermore, because the former (but not the later) can be incorporated into both positions of sn-glycerol 3-phosphate, the synthesis of diunsaturated phospholipids occurs and the thermotrophic phase transition of the membrane phospholipids is lowered [PMID 6988423]. Some plant species such as Asclepias syriaca and Dolichandra unguis-cati (Doxantha unguis-cati L.) produce relatively high levels of palmitoleate and cis-vaccenate in their seed oils. The plastidal synthesis of cis-vaccenate from palmitoleate via KASII is thought to be similar to that of the Escherichia coli pathway (in [PMID 20943853]). KAS II enzymes (EC 2.3.1.179) have been characterized in Brassica napus [PMID 11442062] and Spinacia oleracea [PMID 6756317], and a NADH-dependent enoyl-ACP reductase (EC 1.3.1.9) has been characterized in these and several other plant species [PMID 6756317, 1912503, 7075600, 7125663].
